Organism: Gordonia lacunae. Proteins placed by automatic annotation (unreviewed entries).

Sub-pathway: L-valine from pyruvate
Step 1 of 4: acetolactate synthase (EC 2.2.1.6). Genes: CA982_26055 (A0A243Q2T2), CA982_20275 (A0A243Q663), CA982_17200 (A0A243Q7N5), CA982_17205 (A0A243Q7U6), CA982_11470 (A0A243QAL2), CA982_02835 (A0A243QGG4)
  2 pyruvate + H(+) = (2S)-2-acetolactate + CO2 [RHEA:25249]
Step 2 of 4: ketol-acid reductoisomerase (NADP(+)) (EC 1.1.1.86); ketol-acid reductoisomerase [NAD(P)(+)] (EC 1.1.1.383). Genes: ilvC (CA982_17195, A0A243Q7P0)
  (2R)-2,3-dihydroxy-3-methylbutanoate + NADP(+) = (2S)-2-acetolactate + NADPH + H(+) [RHEA:22068]
  (2R,3R)-2,3-dihydroxy-3-methylpentanoate + NADP(+) = (S)-2-ethyl-2-hydroxy-3-oxobutanoate + NADPH + H(+) [RHEA:13493]
Step 3 of 4: dihydroxy-acid dehydratase (EC 4.2.1.9). Genes: ilvD (CA982_17220, A0A243Q7V1)
  (2R)-2,3-dihydroxy-3-methylbutanoate = 3-methyl-2-oxobutanoate + H2O [RHEA:24809]
  (2R,3R)-2,3-dihydroxy-3-methylpentanoate = (S)-3-methyl-2-oxopentanoate + H2O [RHEA:27694]
Step 3 of 4: dihydroxy-acid dehydratase (EC 4.2.1.9). Genes: ilvD (CA982_18265, A0A243Q6N8)
  (2R,3R)-2,3-dihydroxy-3-methylpentanoate = (S)-3-methyl-2-oxopentanoate + H2O [RHEA:27694]
  (2R)-2,3-dihydroxy-3-methylbutanoate = 3-methyl-2-oxobutanoate + H2O [RHEA:24809]
Step 4 of 4: branched-chain-amino-acid transaminase (EC 2.6.1.42). Genes: CA982_09410 (A0A243QC29)
  L-leucine + 2-oxoglutarate = 4-methyl-2-oxopentanoate + L-glutamate [RHEA:18321]
  L-valine + 2-oxoglutarate = 3-methyl-2-oxobutanoate + L-glutamate [RHEA:24813]
  L-isoleucine + 2-oxoglutarate = (S)-3-methyl-2-oxopentanoate + L-glutamate [RHEA:24801]

Pathway: L-valine biosynthesis (amino-acid biosynthesis) in Gordonia lacunae.
